Pyridoxal 5'-phosphate salvage in Micromonospora olivasterospora

Class: Cofactor metabolism. Proteins placed by automatic annotation (unreviewed entries).

Sub-pathway: pyridoxal 5'-phosphate from pyridoxine 5'-phosphate
Step 1 of 1: pyridoxal 5'-phosphate synthase (EC 1.4.3.5). Genes: pdxH (JD77_03022, A0A562IBE7)
  pyridoxine 5'-phosphate + O2 = pyridoxal 5'-phosphate + H2O2 [RHEA:15149]
  pyridoxamine 5'-phosphate + O2 + H2O = pyridoxal 5'-phosphate + H2O2 + NH4(+) [RHEA:15817]
